Organism: Pannonibacter tanglangensis. Proteins placed by automatic annotation (unreviewed entries).

Sub-pathway: 2-amino-4-hydroxy-6-hydroxymethyl-7,8-dihydropteridine diphosphate from 7,8-dihydroneopterin triphosphate
Step 3 of 4: dihydroneopterin aldolase (EC 4.1.2.25). Genes: folB (GWI72_04565, A0A7X5J7I8)
  7,8-dihydroneopterin = 6-hydroxymethyl-7,8-dihydropterin + glycolaldehyde [RHEA:10540]

Sub-pathway: 7,8-dihydrofolate from 2-amino-4-hydroxy-6-hydroxymethyl-7,8-dihydropteridine diphosphate and 4-aminobenzoate
Step 2 of 2: tetrahydrofolate synthase (EC 6.3.2.17). Genes: GWI72_17900 (A0A7X5F5K0)
  (6S)-5,6,7,8-tetrahydrofolyl-(gamma-L-Glu)(n) + L-glutamate + ATP = (6S)-5,6,7,8-tetrahydrofolyl-(gamma-L-Glu)(n+1) + ADP + phosphate + H(+) [RHEA:10580]

Sub-pathway: 5,6,7,8-tetrahydrofolate from 7,8-dihydrofolate
Step 1 of 1: dihydrofolate reductase (EC 1.5.1.3). Genes: GWI72_01990 (A0A7X5EZK7)
  (6S)-5,6,7,8-tetrahydrofolate + NADP(+) = 7,8-dihydrofolate + NADPH + H(+) [RHEA:15009]

Not placed at a step:
Other members. Genes: folK (GWI72_18840, A0A7X5JAB3)

Pathway: tetrahydrofolate biosynthesis (cofactor biosynthesis) in Pannonibacter tanglangensis.
